Reactions with no subsystem in Citreicella thiooxidans DSM 10146
Subsystem of EMBL GEMs Citreicella thiooxidans DSM 10146, a genome-scale metabolic model of Citreicella thiooxidans DSM 10146. It holds 15 reactions and 13 genes.

reaction | equation | compartment | EC | gene rule | PMID
Alcohol dehydrogenase (propanol) | Nicotinamide adenine dinucleotide + 1-Propanol <=> H+ + Nicotinamide adenine dinucleotide - reduced + Propanal | cytosol | 1.1.1.202 | BLQ77_RS13415 | -
Arsenate reductase (thioredoxin) | Arsenate + Reduced thioredoxin => Arsenite + H2O + Oxidized thioredoxin | cytosol | 1.20.4.4 | BLQ77_RS10950 | -
4 carboxymuconolactone decarboxylase | 4-Carboxymuconolactone => CO2 + H+ + 5-Oxo-4,5-dihydrofuran-2-acetate | cytosol | 4.1.1.44 | BLQ77_RS11205 | -
3 hydroxyacyl CoA dehydratase  3 hydroxydodecanoyl CoA | (S)-3-Hydroxydodecanoyl-CoA <=> H2O + Trans Dodec 2 enoyl CoA | cytosol | - | BLQ77_RS19865 or WP_089964037.1 | -
Glutaredoxin reductase | Glutaredoxin (oxidized) + 2 Reduced glutathione => Glutaredoxin (reduced) + Oxidized glutathione | cytosol | 1.8.4.2 | grxC | -
SCYSSL | 2 Reduced glutathione + S-Sulfo-L-cysteine <=> L-Cysteine + Oxidized glutathione + H+ + Sulfite | cytosol | - | - | -
Biomass reaction | 0.000215957 10-Formyltetrahydrofolate + 0.497466 L-Alanine + 0.000215957 S-Adenosyl-L-methionine + 0.286451 L-Arginine + 0.233442 L-Asparagine + 0.233442 L-Aspartate + 52.4155 ATP + 0.00504062 Calcium + 0.00504062 Chloride + 0.000557809 Coenzyme A + 9.68419e-05 Co2+ + 0.129292 CTP + 0.000686609 Cu2+ + 0.0886878 L-Cysteine + 0.0253397 DATP + 0.0261638 DCTP + 0.0261638 DGTP + 0.0253397 DTTP + 0.000215957 Flavin adenine dinucleotide oxidized + 0.00650293 Fe2+ + 0.00756142 Fe3+ + 0.254849 L-Glutamine + 0.254849 L-Glutamate + 0.59329 Glycine + 0.208303 GTP + 47.0666 H2O + 0.0917461 L-Histidine + 0.281354 L-Isoleucine + 0.189029 Potassium + 0.436303 L-Leucine + 0.332324 L-Lysine + 0.148832 L-Methionine + 0.00840103 Magnesium + 0.000215957 5,10-Methylenetetrahydrofolate + 0.000669178 Mn2+ + 9.68419e-05 Menaquinol 8 + 0.00177318 Nicotinamide adenine dinucleotide + 0.000432883 Nicotinamide adenine dinucleotide phosphate + 0.179414 L-Phenylalanine + 0.214074 L-Proline + 0.000215957 Pyridoxal 5'-phosphate + 0.000215957 Riboflavin + 0.208977 L-Serine + 0.004201 Sulfate + 0.000215957 5,6,7,8-Tetrahydrofolate + 0.000215957 Thiamine diphosphate + 0.245675 L-Threonine + 0.0550478 L-Tryptophan + 0.133541 L-Tyrosine + 0.0968419 Undecaprenyl-diphospho-N-acetylmuramoyl-(N-acetylglucosamine)-L-ala-D-glu-meso-2,6-diaminopimeloyl-D-ala-D-ala + 0.139553 UTP + 0.409798 L-Valine + 0.000330231 Zinc => 52.2462 ADP + 52.2462 H+ + 52.242 Phosphate + 0.749462 Diphosphate | cytosol | - | - | -
3 hydroxyacyl CoA dehydrogenase  acetoacetyl CoA | Acetoacetyl-CoA + H+ + Nicotinamide adenine dinucleotide - reduced <=> Nicotinamide adenine dinucleotide + S 3 Hydroxybutyryl CoA | cytosol | - | BLQ77_RS10935 | -
3 hydroxyacyl CoA dehydratase  3 hydroxybutanoyl CoA | S 3 Hydroxybutyryl CoA <=> Crotonoyl-CoA + H2O | cytosol | - | BLQ77_RS19865 or WP_089964037.1 | -
IMP cyclohydrolase | 5-Formamido-1-(5-phospho-D-ribosyl)imidazole-4-carboxamide => H2O + IMP | cytosol | 3.5.4.10 | purH | -
3-ketoacyl-CoA thiolase | 3-Oxohexanoyl-CoA + Coenzyme A => Acetyl-CoA + Butanoyl-CoA | cytosol | 2.3.1.9 | BLQ77_RS06650 | -
Hydroxymethylglutaryl CoA synthase (ir) | Acetoacetyl-CoA + Acetyl-CoA + H2O => Coenzyme A + H+ + Hydroxymethylglutaryl CoA | cytosol | 2.3.3.10 | - | -
NADH oxidase | H+ + Nicotinamide adenine dinucleotide - reduced + O2 => Hydrogen peroxide + Nicotinamide adenine dinucleotide | cytosol | 1.6.3.3 | BLQ77_RS03430 and WP_089955428.1 | -
Phosphoglycerate kinase | 3-Phospho-D-glyceroyl phosphate + ADP <=> 3-Phospho-D-glycerate + ATP | cytosol | - | BLQ77_RS15955 | -
Succinyldiaminopimelate transaminase | L-Glutamate + N-Succinyl-2-L-amino-6-oxoheptanedioate => 2-Oxoglutarate + N-Succinyl-LL-2,6-diaminoheptanedioate | cytosol | 2.6.1.17 | BLQ77_RS01255 | -

Genes: BLQ77_RS13415, BLQ77_RS10950, BLQ77_RS11205, BLQ77_RS19865, WP_089964037.1, grxC, BLQ77_RS10935, purH, BLQ77_RS06650, BLQ77_RS03430, WP_089955428.1, BLQ77_RS15955, BLQ77_RS01255